Protoheme biosynthesis in Nonomuraea solani

Class: Porphyrin-containing compound metabolism. Proteins placed by automatic annotation (unreviewed entries).

Member: coproporphyrinogen III oxidase (coproporphyrin-forming) (EC 1.3.3.15). Genes: SAMN05444920_102675 (A0A1H5ZGB4)
  coproporphyrinogen III + 3 O2 = coproporphyrin III + 3 H2O2 [RHEA:43436]
Member: coproporphyrin ferrochelatase (EC 4.99.1.9). Genes: cpfC (SAMN05444920_102777, A0A1H5ZMP5)
  Fe-coproporphyrin III + 2 H(+) = coproporphyrin III + Fe(2+) [RHEA:49572]
